Protein lipoylation via endogenous pathway in Elizabethkingia occulta

Class: Protein modification. Proteins placed by automatic annotation (unreviewed entries).

Sub-pathway: protein N(6)-(lipoyl)lysine from octanoyl-[acyl-carrier-protein]
Step 1 of 2: lipoyl(octanoyl) transferase (EC 2.3.1.181). Genes: lipB (BAZ10_09775, A0A1T3MAK5)
  octanoyl-[ACP] + L-lysyl-[protein] = N(6)-octanoyl-L-lysyl-[protein] + holo-[ACP] + H(+) [RHEA:17665]
Step 2 of 2: lipoyl synthase (EC 2.8.1.8). Genes: lipA (BAZ10_17725, A0A1T3MZC2)
  [[Fe-S] cluster scaffold protein carrying a second [4Fe-4S](2+) cluster] + N(6)-octanoyl-L-lysyl-[protein] + 2 oxidized [2Fe-2S]-[ferredoxin] + 2 S-adenosyl-L-methionine + 4 H(+) = [[Fe-S] cluster scaffold protein] + N(6)-[(R)-dihydrolipoyl]-L-lysyl-[protein] + 4 Fe(3+) + 2 hydrogen sulfide + 2 5'-deoxyadenosine + 2 L-methionine + 2 reduced [2Fe-2S]-[ferredoxin] [RHEA:16585]
